Viral life cycle - HIV-1 - Plasmodium relictum
KEGG pathway prel03250
Organism: Plasmodium relictum (Eukaryotes > Protists > Alveolates > Apicomplexans)
Projected from a reference pathway through KEGG orthologs, so not all of it need apply to this organism.
Only part of this genome's gene assignments is listed here.
Class: Genetic Information Processing > Information processing in viruses

Genes
* GCN5 (PRELSG_0500500): histone acetyltransferase GCN5, putative [K06062; EC 2.3.1.48]
* RAN (PRELSG_0914500): GTP-binding nuclear protein Ran [K07936]
* VPS4 (PRELSG_1223400): vacuolar protein sorting-associated protein 4, putative [K12196]
* SPT4 (PRELSG_0613700): transcription elongation factor SPT4 [K15171]
* SPT5 (PRELSG_1137400): transcription elongation factor SPT5 [K15172]
* PRELSG_1455100: HD superfamily phosphohydrolase protein, putative [K22544; EC 3.1.5.-]
